# ABC transporters - Methylocystis hydrogenophila
KEGG pathway msc02010
Organism: Methylocystis hydrogenophila (Prokaryotes > Bacteria > Alphaproteobacteria > Methylocystis)
Projected from a reference pathway through KEGG orthologs, so not all of it need apply to this organism.
Class: Environmental Information Processing > Membrane transport

The ATP-binding cassette (ABC) transporters form one of the largest known protein families, and are widespread in bacteria, archaea, and eukaryotes. They couple ATP hydrolysis to active transport of a wide variety of substrates such as ions, sugars, lipids, sterols, peptides, proteins, and drugs. The structure of a prokaryotic ABC transporter usually consists of three components; typically two integral membrane proteins each having six transmembrane segments, two peripheral proteins that bind and hydrolyze ATP, and a periplasmic (or lipoprotein) substrate-binding protein. Many of the genes for the three components form operons as in fact observed in many bacterial and archaeal genomes. On the other hand, in a typical eukaryotic ABC transporter, the membrane spanning protein and the ATP-binding protein are fused, forming a multi-domain protein with the membrane-spanning domain (MSD) and the nucleotide-binding domain (NBD).

## Interactions and regulation (reference wiring, genes placed by orthology)
- Key: -> activation, -| inhibition, => induced expression, =| repressed expression, --- binding, -+- dissociation, ..> indirect effect, -/- lost interaction, ... state change.
- Sulfate/Thiosulfate is linked to the complex of BN69_3410 [cysA] + cysW + cysT (relation type not given)
- Orthophosphate is linked to the complex of BN69_2408 [pstB] + BN69_2407 [pstA] + BN69_2406 [pstC] + pstS/BN69_2405 [pstS] (relation type not given)
- Molybdate is linked to the complex of BN69_0778 [modC] + BN69_0777 [modB] + BN69_0776 [modA] (relation type not given)
- L-Amino acid is linked to BN69_0207 [aapJ] (relation type not given)
- Putrescine is linked to the complex of BN69_3288 [potI] + BN69_3286 [potG] + BN69_0002 [potF]/BN69_0050 [potF] + BN69_3287 [potH] (relation type not given)
- Phospholipid is linked to the complex of BN69_2447 [mlaF] + BN69_2446 [mlaE] + BN69_2448 [mlaD] (relation type not given)

## Genes
- BN69_3407: Sulfate ABC transporter, periplasmic sulfate-binding protein [K23163]
- cysT (BN69_3408): Sulfate ABC transporter, inner membrane subunit CysT [K02046]
- cysW (BN69_3409): Sulfate ABC transporter, inner membrane subunit CysW [K02047]
- BN69_3410: Sulfate ABC transporter, ATPase subunit [K02045; EC 7.3.2.3]
- BN69_0776: Molybdenum ABC transporter, periplasmic molybdate-binding protein [K02020]
- BN69_0777: Molybdate ABC transporter, inner membrane subunit [K02018]
- BN69_0778: Molybdate ABC transporter, ATPase subunit [K02017; EC 7.3.2.5]
- BN69_0002: Extracellular solute-binding protein family 1 [K11073]
- BN69_0050: Extracellular solute-binding protein family 1 [K11073]
- BN69_3288: Binding-protein-dependent transport systems inner membrane component [K11074]
- BN69_3287: Binding-protein-dependent transport systems inner membrane component [K11075]
- BN69_3286: ABC transporter related protein [K11076; EC 7.6.2.16]
- BN69_2448: ABC-type transport system protein [K02067]
- BN69_2446: Putative ABC transporter permease protein [K02066]
- BN69_2447: ABC transporter related protein [K02065]
- pstS (BN69_0653): Phosphate ABC transporter substrate-binding protein, PhoT family [K02040]
- BN69_2405: Phosphate ABC transporter, periplasmic phosphate-binding protein [K02040]
- BN69_2406: Phosphate ABC transporter, inner membrane subunit PstC [K02037]
- BN69_2407: Phosphate ABC transporter, inner membrane subunit PstA [K02038]
- BN69_2408: Phosphate ABC transporter, ATPase subunit [K02036; EC 7.3.2.1]
- BN69_0207: Extracellular solute-binding protein family 3 [K09969]
- BN69_0918: Extracellular solute-binding protein family 5 [K13893]
